Triacylglycerol biosynthesis in Cryptosporangium arvum DSM 44712

Class: Glycerolipid metabolism. Proteins placed by automatic annotation (unreviewed entries).

Member: diacylglycerol O-acyltransferase (EC 2.3.1.20). Genes: CryarDRAFT_0636 (A0A010YH43), CryarDRAFT_3667 (A0A010ZUV8), CryarDRAFT_1064 (A0A011AD74)
  an acyl-CoA + a 1,2-diacyl-sn-glycerol = a triacyl-sn-glycerol + CoA [RHEA:10868]
